A KEGG organism pathway
Organism: Populus trichocarpa (black cottonwood) (Eukaryotes > Plants > Eudicots > Willow family)
Projected from a reference pathway through KEGG orthologs, so not all of it need apply to this organism.

## Reaction sequence 1
1) D-Fructose 6-phosphate => D-Mannose 6-phosphate. D-Mannose 6-phosphate <=> D-Fructose 6-phosphate (R00772, EC 5.3.1.8). Catalysed by mannose-6-phosphate isomerase: 18099486, 7456827.
2) D-Mannose 6-phosphate <=> D-Mannose 1-phosphate (R01818, EC 5.4.2.8). Catalysed by phosphomannomutase: 18105217, 7496948.
3) D-Mannose 1-phosphate => GDP-mannose. GTP + D-Mannose 1-phosphate <=> Diphosphate + GDP-mannose (R00885, EC 2.7.7.13). Catalysed by mannose-1-phosphate guanylyltransferase: 7474871, 7483469, 7487278, 7487979, 7490373, 7497784.
4) GDP-mannose <=> GDP-L-galactose (R00889, EC 5.1.3.18). Catalysed by GDP-D-mannose 3', 5'-epimerase: 112325814, 18098964.
5) GDP-L-galactose => beta-L-Galactose 1-phosphate. GDP-L-galactose + D-Mannose 1-phosphate <=> beta-L-Galactose 1-phosphate + GDP-mannose (R07678, EC 2.7.7.69). Catalysed by GDP-L-galactose phosphorylase: 18099376, 7470803, 7483618.
6) beta-L-Galactose 1-phosphate => L-Galactose. beta-L-Galactose 1-phosphate + H2O <=> L-Galactose + Orthophosphate (R07674, EC 3.1.3.93). Catalysed by inositol-phosphate phosphatase / L-galactose 1-phosphate phosphatase: 112323239, 18106030, 7455821, 7458515; inositol-phosphate phosphatase / L-galactose 1-phosphate phosphatase / histidinol-phosphatase: 7464008.
7) L-Galactose => L-Galactono-1,4-lactone. L-Galactose + NAD+ <=> L-Galactono-1,4-lactone + NADH + H+ (R07675, EC 1.1.1.316). Catalysed by L-galactose dehydrogenase: 7469673, 7470777.
8) L-Galactono-1,4-lactone => Ascorbate. L-Galactono-1,4-lactone + 2 Ferricytochrome c <=> Ascorbate + 2 Ferrocytochrome c + 2 H+ (R00640, EC 1.3.2.3). Catalysed by L-galactono-1,4-lactone dehydrogenase: 7464114.

## Reaction sequence 2
1) myo-Inositol => D-Glucuronate. myo-Inositol + Oxygen <=> D-Glucuronate + H2O (R01184, EC 1.13.99.1). Catalysed by inositol oxygenase: 18107349, 18107663, 7471467.
2) D-Glucuronate <=> D-Glucuronate 1-phosphate. ATP + D-Glucuronate <=> ADP + D-Glucuronate 1-phosphate (R01476, EC 2.7.1.43). Catalysed by glucuronokinase: 7467648.
3) D-Glucuronate 1-phosphate => UDP-glucuronate. UTP + D-Glucuronate 1-phosphate <=> Diphosphate + UDP-glucuronate (R01381, EC 2.7.7.64). Catalysed by UDP-sugar pyrophosphorylase: 7467856.

## Reaction sequence 3
1) UDP-glucose => UDP-glucuronate. UDP-glucose + H2O + 2 NAD+ <=> UDP-glucuronate + 2 NADH + 2 H+ (R00286, EC 1.1.1.22). Catalysed by UDPglucose 6-dehydrogenase: 7460723, 7461176, 7467886, 7468330.
2) UDP-glucuronate <=> UDP-D-galacturonate (R01385, EC 5.1.3.6). Catalysed by UDP-glucuronate 4-epimerase: 18107096, 7453966, 7461623, 7465535, 7482182, 7485273, 7488896, 7495839.

## Further reactions
D-Glucuronate <=> L-Gulonate. L-Gulonate + NADP+ <=> D-Glucuronate + NADPH + H+ (R01481, EC 1.1.1.2). Catalysed by alcohol dehydrogenase (NADP+): 18106247, 7462627, 7471468, 7486524, 7487280, 7496647.
L-Gulono-1,4-lactone => L-xylo-Hexulonolactone. L-Gulono-1,4-lactone + Oxygen <=> L-xylo-Hexulonolactone + Hydrogen peroxide (R03184, EC 1.1.3.8). Catalysed by L-gulonolactone oxidase: 112323644, 7458969.
D-Glucuronolactone <=> D-Glucarate. D-Glucuronolactone + NAD+ + 2 H2O <=> D-Glucarate + NADH + H+ (R02957, EC 1.2.1.3). Catalysed by aldehyde dehydrogenase (NAD+): 18095692, 7453761, 7460961, 7466457, 7479170, 7480051, 7480157, 7481430, 7483487; aldehyde dehydrogenase family 7 member A1: 7475079, 7477690.
2,5-Dioxopentanoate <=> 2-Oxoglutarate. 2,5-Dioxopentanoate + NADP+ + H2O <=> 2-Oxoglutarate + NADPH + H+ (R00264, EC 1.2.1.3). Catalysed by aldehyde dehydrogenase (NAD+): 18095692, 7453761, 7460961, 7466457, 7479170, 7480051, 7480157, 7481430, 7483487.
Ascorbate => Dehydroascorbate. Oxygen + 2 Ascorbate <=> 2 Dehydroascorbate + 2 H2O (R00068, EC 1.10.3.3). Catalysed by L-ascorbate oxidase: 7457680, 7463558, 7467963, 7478578, 7483226.
Dehydroascorbate <=> Ascorbate. Dehydroascorbate + 2 Glutathione <=> Glutathione disulfide + Ascorbate (R01108, EC 1.8.5.1). Catalysed by glutathione dehydrogenase/transferase: 18099386, 7469797, 7489598.
Monodehydroascorbate => Ascorbate. NAD+ + 2 Ascorbate <=> NADH + 2 Monodehydroascorbate + H+ (R00095, EC 1.6.5.4). Catalysed by monodehydroascorbate reductase (NADH): 18100056, 7479290, 7496837.
Ascorbate => Dehydroascorbate. Ascorbate + 2 Ferricytochrome c <=> Dehydroascorbate + 2 Ferrocytochrome c + 2 H+ (R07679, EC 1.3.2.3). Catalysed by L-galactono-1,4-lactone dehydrogenase: 7464114.
Ascorbate => Monodehydroascorbate. 2 Ascorbate + Hydrogen peroxide <=> 2 Monodehydroascorbate + 2 H2O (R09540, EC 1.11.1.11). Catalysed by L-ascorbate peroxidase: 18099176, 18100237, 7453643, 7460959, 7463149, 7467602, 7471595, 7491126, 7494249.
GDP-mannose <=> GDP-L-gulose (R07672, EC 5.1.3.18). Catalysed by GDP-D-mannose 3', 5'-epimerase: 112325814, 18098964.
GDP-L-gulose <=> GDP-L-galactose (R07673, EC 5.1.3.-). Catalysed by GDP-D-mannose 3', 5'-epimerase: 112325814, 18098964.

## Compounds on the reference map, across all species
Pyruvate; 2-Oxoglutarate; UDP-glucose; Ascorbate; GDP-mannose; myo-Inositol; UDP-glucuronate; D-Glucuronate; D-Arabinose; D-Xylulose 5-phosphate; L-Arabinose; D-Galacturonate; 2,5-Dioxopentanoate; L-Arabinonate; D-Tagaturonate; UDP-D-galacturonate; 3-Dehydro-L-gulonate; D-Arabinono-1,4-lactone; 5-Dehydro-4-deoxy-D-glucarate; 2-Dehydro-3-deoxy-L-arabinonate; L-Gulonate; D-Glucarate; D-Arabinonate; D-Galactarate; L-Gulono-1,4-lactone; Monodehydroascorbate; L-Ribulose 5-phosphate; L-Arabinono-1,4-lactone; L-Galactono-1,4-lactone; 2-Hydroxy-3-oxopropanoate; Threonate; L-Galactose; GDP-L-galactose; D-Glucuronolactone; beta-D-Glucuronoside; 3-Dehydro-L-threonate; L-xylo-Hexulonolactone; L-Xylulose 5-phosphate; 2-Dehydro-3-deoxy-D-xylonate; 2-Dehydro-3-deoxy-D-glucarate; 1-Phospho-alpha-D-galacturonate; (4R,5S)-4,5,6-Trihydroxy-2,3-dioxohexanoate; D-Glucuronate 1-phosphate; L-Xylonate; L-Lyxonate; Dehydroascorbate; Dehydro-D-arabinono-1,4-lactone; 3-Dehydro-L-gulonate 6-phosphate; L-Gulose; L-Gulose 1-phosphate; GDP-L-gulose; beta-L-Galactose 1-phosphate; L-Galactonate; L-Ascorbate 6-phosphate; D-Galactaro-1,5-lactone; D-Galactaro-1,4-lactone; L-Galactono-1,5-lactone

Name of this pathway: Ascorbate and aldarate metabolism - Populus trichocarpa (black cottonwood)
KEGG pathway pop00053
Class: Metabolism > Carbohydrate metabolism

## Modules complete in this genome
Ascorbate biosynthesis, plants, fructose-6P => ascorbate (M00114)
UDP-GlcA/GalA biosynthesis, UDP-Glc => UDP-GlcA => UDP-GalA (M00999)
UDP-GlcA biosynthesis, myo-inositol => GlcA => UDP-GlcA (M00994)

## Related pathways
Citrate cycle (TCA cycle); Pentose and glucuronate interconversions; Fructose and mannose metabolism; Amino sugar and nucleotide sugar metabolism; Glyoxylate and dicarboxylate metabolism
